MapMan bin: Protein modification > acetylation
Species: Brassica napus
Database: MapMan bin assignment (PLAZA 5.0)
Identifier: 18.2
Parent bin: Protein modification
Child terms with annotated genes: Protein modification > acetylation > NatA N-terminal acetylase complex (10); Protein modification > acetylation > NatB N-terminal acetylase complex (7); Protein modification > acetylation > NatC N-terminal acetylase complex (4); Protein modification > acetylation > N-terminal acetylase (NatD) (3); Protein modification > acetylation > N-terminal acetylase (NatE) (5); Protein modification > acetylation > N-terminal acetylase (NAA70) (2); Protein modification > acetylation > N-terminal acetylase (NAA60) (5)

Protein modification > acetylation > NatA N-terminal acetylase complex (10):
- C02p37340
- A02p23570
- C02p06430
- A07p26660
- A10p24570
- C06p54110
- C06p29140
- C09p63320
- A07p45260
- A02p02180

Protein modification > acetylation > NatB N-terminal acetylase complex (7):
- A08p37460
- A10p01770
- A10p15830
- C01p15940
- C04p28250
- C05p01750
- C09p50320

Protein modification > acetylation > NatC N-terminal acetylase complex (4):
C04p09550, A05p07900, A06p26710, C03p67700

Protein modification > acetylation > N-terminal acetylase (NatD) (3):
A08p30440 C02p62570 C08p18530

Protein modification > acetylation > N-terminal acetylase (NatE) (5):
- C02p04990
- C02p05180
- A10p26390
- A02p00960
- C09p65530

Protein modification > acetylation > N-terminal acetylase (NAA70) (2):
C04p67010, A04p29730

Protein modification > acetylation > N-terminal acetylase (NAA60) (5):
C09p60280 A03p07960 A10p22430 A05p44150 C03p09170
